52773.3 (emmamglass/PATHGENN): D-Glutamine and D-glutamate metabolism
Organism: Schaalia meyeri
3 reactions and 4 genes.
The model file names no subsystems; reactions are grouped by the subsystem or pathway that their identifiers have in BiGG, VMH, KEGG or MetaCyc, so a group may be only a fragment of its pathway.
Identifiers like amy:ADJ76_01575 are KEGG genes, often of other species, which seem to stand in for this genome's matching genes.

1. Glutamate Racemase, EC 5.1.1.3
   L-Glutamate <=> D-Glutamate  (cytosol)
   Genes: amy:ADJ76_01575

2. UDP-N-acetylmuramoyl-L-alanine:D-glutamate ligase(ADP-forming), EC 6.3.2.9
   UDP-N-acetylmuramoyl-L-alanine + ATP + D-Glutamate => UDP-N-acetylmuramoyl-L-alanyl-D-glutamate + ADP + Phosphate + H+  (cytosol)
   Genes: amy:ADJ76_02090

3. UDP-N-acetylmuramate:L-alanine ligase (ADP-forming), EC 6.3.2.8
   UDP-MurNAc + ATP + L-Alanine => UDP-N-acetylmuramoyl-L-alanine + ADP + Phosphate + H+  (cytosol)
   Genes: ndk:I601_2734 or amy:ADJ76_02105

Genes: amy:ADJ76_01575, ndk:I601_2734, amy:ADJ76_02105, amy:ADJ76_02090